Pathway: Naphthalene degradation - Marilutibacter maris
KEGG pathway lmb00626
Organism: Marilutibacter maris (Prokaryotes > Bacteria > other Gammaproteobacteria > Marilutibacter)
The steps and any description are KEGG's general ones. This genome's genes are matched to them by orthology.
Class: Metabolism > Xenobiotics biodegradation and metabolism

Reactions
  1-Hydroxymethylnaphthalene => 1-Naphthaldehyde. 1-Hydroxymethylnaphthalene + NAD+ <=> 1-Naphthaldehyde + NADH + H+ (R06917, EC 1.1.1.1). Catalysed by S-(hydroxymethyl)glutathione dehydrogenase / alcohol dehydrogenase: C9I47_3000.
  (2-Naphthyl)methanol => 2-Naphthaldehyde. (2-Naphthyl)methanol + NAD+ <=> 2-Naphthaldehyde + NADH + H+ (R06927, EC 1.1.1.1). Catalysed by S-(hydroxymethyl)glutathione dehydrogenase / alcohol dehydrogenase: C9I47_3000.
